Organism: Claviceps purpurea 20.1. Proteins placed by automatic annotation (unreviewed entries).

Other members. Genes: CPUR_08642 (M1W6J9)

Pathway: D-xylose degradation (carbohydrate metabolism) in Claviceps purpurea 20.1.
